Alternate Carbon Metabolism in Erwinia mallotivora BT MARDI
Subsystem of EMBL GEMs Erwinia mallotivora BT MARDI, a genome-scale metabolic model of Erwinia mallotivora BT MARDI. It holds 127 reactions and 126 genes.
The model file names no subsystems; reactions are grouped by the subsystem or pathway that their identifiers have in BiGG, VMH, KEGG or MetaCyc, so a group may be only a fragment of its pathway.

1. 2hh24dd hydratase
   H2O + 2-Hydroxyhepta-2-4-dienedioate → 2,4-Dihydroxyhept-2-enedioate  (cytosol)

2. 2,4-dihydroxyhept-2-ene-1,7-dioic acid aldolase, EC 4.1.2.52
   2,4-Dihydroxyhept-2-enedioate → Pyruvate + Succinic semialdehyde  (cytosol)
   Genes: WP_034940774.1

3. Methylisocitrate lyase, EC 4.1.3.30
   Methylisocitrate ⇌ Pyruvate + Succinate  (cytosol)
   Genes: WP_034940665.1

4. 5-dehydro-D-gluconate reductase, EC 1.1.1.69
   5-Dehydro-D-gluconate + H+ + NADPH ⇌ D-Gluconate + NADP+  (cytosol)
   Genes: WP_034936954.1

5. Gluconokinase, EC 2.7.1.12
   ATP + D-Gluconate → 6-Phospho-D-gluconate + ADP + H+  (cytosol)
   Genes: gntK [WP_034934253_1]

6. Arabinose-5-phosphate isomerase, EC 5.3.1.13
   D-Ribulose 5-phosphate ⇌ D-Arabinose 5-phosphate  (cytosol)
   Genes: WP_034936730.1

7. Alpha-amylase
   1,4-alpha-D-glucan → Maltohexaose  (cytosol)
   Genes: WP_034935604.1

8. Amylomaltase (maltohexaose), EC 2.4.1.25
   Maltose + Maltohexaose → D-Glucose + Maltoheptaose  (cytosol)
   Genes: WP_034934230.1

9. Xylose isomerase, EC 5.3.1.5
   D-Glucose ⇌ D-Fructose  (cytosol)
   Genes: WP_034935485.1

10. Hexokinase (D-fructose:ATP), EC 2.7.1.4
   ATP + D-Fructose → ADP + D-Fructose 6-phosphate + H+  (cytosol)
   Genes: WP_034933610.1 or OCH36_RS16465 [WP_034934520_1] or WP_034940584.1

11. Mannitol-1-phosphate 5-dehydrogenase, EC 1.1.1.17
   D-Mannitol 1-phosphate + NAD+ ⇌ D-Fructose 6-phosphate + H+ + NADH  (cytosol)

12. Mannose-6-phosphate isomerase, EC 5.3.1.8
   D-Mannose 6-phosphate ⇌ D-Fructose 6-phosphate  (cytosol)
   Genes: WP_034935904.1

13. Maltodextrin glucosidase (maltoheptaose), EC 3.2.1.20
   H2O + Maltoheptaose → D-Glucose + Maltohexaose  (cytosol)
   Genes: WP_034939160.1

14. Maltodextrin glucosidase (maltohexaose), EC 3.2.1.20
   H2O + Maltohexaose → D-Glucose + Maltopentaose  (cytosol)
   Genes: WP_034939160.1

15. Amylomaltase (maltopentaose), EC 2.4.1.25
   Maltose + Maltopentaose → D-Glucose + Maltohexaose  (cytosol)
   Genes: WP_034934230.1

16. Maltodextrin phosphorylase (maltohexaose), EC 2.4.1.1
   Maltohexaose + Phosphate ⇌ D-Glucose 1-phosphate + Maltopentaose  (cytosol)
   Genes: WP_034934232.1

17. Maltodextrin phosphorylase (maltopentaose), EC 2.4.1.1
   Maltopentaose + Phosphate ⇌ D-Glucose 1-phosphate + Maltotetraose  (cytosol)
   Genes: WP_034934232.1

18. Maltodextrin phosphorylase (maltoheptaose), EC 2.4.1.1
   Maltoheptaose + Phosphate ⇌ D-Glucose 1-phosphate + Maltohexaose  (cytosol)
   Genes: WP_034934232.1

19. Phosphoglucomutase, EC 5.4.2.5
   D-Glucose 1-phosphate ⇌ D-Glucose 6-phosphate  (cytosol)
   Genes: yqaB [WP_034938439_1]

20. Alpha,alpha-trehalose-phosphate synthase (UDP-forming), EC 2.4.1.15
   D-Glucose 6-phosphate + UDPglucose → H+ + Alpha,alpha'-Trehalose 6-phosphate + UDP  (cytosol)
   Genes: WP_034935727.1

21. Trehalose-6-phosphate hydrolase, EC 3.2.1.93
   H2O + Alpha,alpha'-Trehalose 6-phosphate → D-Glucose 6-phosphate + D-Glucose  (cytosol)
   Genes: WP_034936805.1 or treC [WP_034938180_1]

22. Trehalose-phosphatase, EC 3.1.3.12
   H2O + Alpha,alpha'-Trehalose 6-phosphate → Phosphate + Trehalose  (cytosol)
   Genes: WP_034935727.1

23. Alpha,alpha-trehalase, EC 3.2.1.28
   H2O + Trehalose → 2 D-Glucose  (cytosol)
   Genes: WP_071994946.1

24. UDPglucose--hexose-1-phosphate uridylyltransferase, EC 2.7.7.12
   Alpha-D-Galactose 1-phosphate + UDPglucose ⇌ D-Glucose 1-phosphate + UDPgalactose  (cytosol)
   Genes: WP_034941565.1

25. UDPglucose 4-epimerase, EC 5.1.3.2
   UDPglucose ⇌ UDPgalactose  (cytosol)
   Genes: WP_034935663.1 or WP_034937713.1 or WP_034937764.1

26. Amylomaltase (maltotetraose), EC 2.4.1.25
   Maltose + Maltotetraose → D-Glucose + Maltopentaose  (cytosol)
   Genes: WP_034934230.1

27. Maltodextrin glucosidase (maltopentaose), EC 3.2.1.74
   H2O + Maltopentaose → D-Glucose + Maltotetraose  (cytosol)
   Genes: WP_034939160.1

28. Maltodextrin glucosidase (maltotetraose)
   H2O + Maltotetraose → D-Glucose + Maltotriose  (cytosol)
   Genes: WP_034939160.1

29. Amylomaltase (maltotriose), EC 2.4.1.25
   Maltose + Maltotriose → D-Glucose + Maltotetraose  (cytosol)
   Genes: WP_034934230.1

30. Maltodextrin glucosidase (maltotriose), EC 3.2.1.20
   H2O + Maltotriose → D-Glucose + Maltose  (cytosol)
   Genes: WP_034939160.1

31. Arbutin 6-phosphate glucohydrolase, EC 3.2.1.86
   Arbutin 6-phosphate + H2O → D-Glucose 6-phosphate + Hydroquinone  (cytosol)
   Genes: WP_034933880.1

32. N-acetylmuramate 6-phosphate hydrolase, EC 4.2.1.126
   N-acetylmuramate 6-phosphate + H2O → N-Acetyl-D-glucosamine 6-phosphate + D-Lactate  (cytosol)
   Genes: WP_034938385.1

33. N-acetylglucosamine-6-phosphate deacetylase, EC 3.5.1.25
   N-Acetyl-D-glucosamine 6-phosphate + H2O → Acetate + D-Glucosamine 6-phosphate  (cytosol)
   Genes: WP_034941668.1

34. Glucosamine-6-phosphate deaminase, EC 3.5.99.6
   D-Glucosamine 6-phosphate + H2O → D-Fructose 6-phosphate + Ammonium  (cytosol)
   Genes: nagB [WP_034941667_1]

35. N-acetylmannosamine 6-phosphate epimerase, EC 5.1.3.9
   N-Acetyl-D-mannosamine 6-phosphate ⇌ N-Acetyl-D-glucosamine 6-phosphate  (cytosol)

36. Alcohol dehydrogenase (methanol), EC 1.1.1.244
   Methanol + NAD+ ⇌ Formaldehyde + H+ + NADH  (cytosol)

37. Alcohol dehydrogenase (glycerol), EC 1.1.1.72
   D-Glyceraldehyde + H+ + NADH ⇌ Glycerol + NAD+  (cytosol)
   Genes: OCH36_RS01615 [WP_034937933_1]

38. Glycerol kinase, EC 2.7.1.30
   ATP + Glycerol → ADP + Glycerol 3-phosphate + H+  (cytosol)
   Genes: glpK [WP_034935252_1]

39. Glycerol-3-phosphate dehydrogenase (NADP), EC 1.1.1.94
   Glycerol 3-phosphate + NADP+ ⇌ Dihydroxyacetone phosphate + H+ + NADPH  (cytosol)
   Genes: gpsA [WP_034935192_1]

40. Rhamnulose-1-phosphate aldolase, EC 4.1.2.19
   L-Rhamnulose 1-phosphate ⇌ Dihydroxyacetone phosphate + L-Lactaldehyde  (cytosol)
   Genes: WP_034934071.1

41. Tagatose-bisphosphate aldolase, EC 4.1.2.40
   D-Tagatose 1,6-biphosphate ⇌ Dihydroxyacetone phosphate + Glyceraldehyde 3-phosphate  (cytosol)
   Genes: WP_034934381.1 and gatZ [WP_034934390_1]

42. Lactaldehyde dehydrogenase, EC 1.2.1.22
   H2O + L-Lactaldehyde + NAD+ → 2 H+ + L-Lactate + NADH  (cytosol)
   Genes: WP_034939246.1 or WP_034940281.1 or WP_034940966.1

43. Lacaldehyde reductase (S-propane-1,2-diol forming), EC 1.1.1.77
   H+ + L-Lactaldehyde + NADH ⇌ (S)-Propane-1,2-diol + NAD+  (cytosol)
   Genes: fucO [WP_034936893_1] or WP_034937198.1

44. Glycerol-3-phosphatase, EC 3.1.3.21
   Glycerol 3-phosphate + H2O → Glycerol + Phosphate  (cytosol)
   Genes: OCH36_RS02035 [WP_034938120_1]

45. Alcohol dehydrogenase (butanol), EC 1.1.1, 1.1.1.-
   NAD+ + Butanol ⇌ Butanal + H+ + NADH  (cytosol)
   Genes: WP_034941804.1

46. Aldehyde dehydrogenase (butanal, NAD)
   Butanal + H2O + NAD+ → Butyrate (n-C4:0) + 2 H+ + NADH  (cytosol)
   Genes: WP_034939246.1

47. Aldehyde dehydrogenase (propanal, NADP)
   H2O + NADP+ + Propanal → 2 H+ + NADPH + Propionate (n-C3:0)  (cytosol)
   Genes: WP_034935705.1

48. Acetate-CoA ligase (ADP-forming), EC 6.2.1.13
   ATP + CoA + Propionate (n-C3:0) → ADP + Phosphate + Propanoyl-CoA  (cytosol)
   Genes: WP_034932866.1

49. 2-methylcitrate synthase, EC 2.3.3.5
   H2O + Oxaloacetate + Propanoyl-CoA → 2-Methylcitrate + CoA + H+  (cytosol)

50. 2-methylcitrate dehydratase, EC 4.2.1.79
   2-Methylcitrate → Cis-2-Methylaconitate + H2O  (cytosol)

51. 2-methylisocitrate dehydratase, EC 4.2.1.99
   Cis-2-Methylaconitate + H2O ⇌ Methylisocitrate  (cytosol)
   Genes: WP_034933040.1 or WP_034937146.1

52. Pyruvate synthase
   2-Oxobutanoate + CoA + Ferredoxin (oxidized form 4:2) ⇌ CO2 + H+ + Propanoyl-CoA + Ferredoxin (reduced form 4:2)  (cytosol)

53. Phosphate acetyltransferase, EC 2.3.1.8
   Phosphate + Propanoyl-CoA → CoA + Propanoyl phosphate  (cytosol)
   Genes: WP_034938125.1

54. Propionate kinase, EC 2.7.2.15
   ADP + Propanoyl phosphate ⇌ ATP + Propionate (n-C3:0)  (cytosol)

55. Allantoate amidohydrolase, EC 3.5.3.9
   Allantoate + 2 H+ + 2 H2O → CO2 + 2 Ammonium + (-)-Ureidoglycolate  (cytosol)
   Genes: hpxK [WP_034933904_1]

56. Altronate hydrolase, EC 4.2.1.7
   D-Altronate → 2-Dehydro-3-deoxy-D-gluconate + H2O  (cytosol)
   Genes: WP_034939775.1

57. 2-dehydro-3-deoxygluconokinase, EC 2.7.1.45
   2-Dehydro-3-deoxy-D-gluconate + ATP → 2-Dehydro-3-deoxy-D-gluconate 6-phosphate + ADP + H+  (cytosol)
   Genes: WP_034934754.1

58. L-fucose isomerase, EC 5.3.1.3
   D Arabinose ⇌ D-Ribulose  (cytosol)
   Genes: WP_034938472.1

59. L-arabinose isomerase, EC 5.3.1.4
   L-Arabinose ⇌ L-Ribulose  (cytosol)
   Genes: WP_034936287.1

60. L-ribulokinase (L-ribulose), EC 2.7.1.16
   ATP + L-Ribulose → ADP + H+ + L-Ribulose 5-phosphate  (cytosol)
   Genes: WP_034936290.1

61. L-ribulose-phosphate 4-epimerase, EC 5.1.3.4
   L-Ribulose 5-phosphate ⇌ D-Xylulose 5-phosphate  (cytosol)
   Genes: WP_034934037.1 or OCH36_RS05600 [WP_034934214_1]

62. Arginine deiminase, EC 3.5.3.6
   L-Arginine + H2O → L-Citrulline + Ammonium  (cytosol)
   Genes: WP_034936818.1

63. L-ascorbate 6-phosphate lactonase, EC 3.1.1.-
   L-ascorbate-6-phosphate + H2O → 3-keto-L-gulonate-6-phosphate + H+  (cytosol)

64. 3-keto-L-gulonate 6-phosphate decarboxylase, EC 4.1.1.85
   3-keto-L-gulonate-6-phosphate + H+ → CO2 + L-Xylulose 5-phosphate  (cytosol)
   Genes: WP_034934041.1

65. L-xylulose 5-phosphate 3-epimerase, EC 5.1.3.22
   L-Xylulose 5-phosphate → L-Ribulose 5-phosphate  (cytosol)
   Genes: WP_034934039.1

66. 6-phospho-beta-glucosidase
   H2O + 6pgg c → D-Glucose 6-phosphate + D-Glucose  (cytosol)
   Genes: WP_034933880.1

67. 3,5-cyclic-nucleotide phosphodiesterase
   H2O + Cyclic diguanosine monophosphate → H+ + 5-Phosphoguanylyl(3->5)guanosine  (cytosol)
   Genes: WP_034935724.1 or WP_034936995.1 or baeR [WP_034937815_1] or glrR [WP_034938375_1] or glnG [WP_034940527_1] or WP_084276131.1 or WP_084276193.1

68. Cytidine hydrolase, EC 3.2.2.8
   Cytidine + H2O → Cytosine + D-Ribose  (cytosol)
   Genes: WP_034936949.1 or WP_034939489.1

69. 2,3-diaminopropionate amonnia lyase, EC 4.3.1.15
   2,3-diaminopropionate + H2O → 2 Ammonium + Pyruvate  (cytosol)
   Genes: WP_034934353.1

70. Diacetylchitobiose-6-phosphate hydrolase
   Diacetylchitobiose-6-phosphate + H2O → N-Acetyl-D-glucosamine + N-Acetyl-D-glucosamine 6-phosphate  (cytosol)

71. D(-)-tartrate dehydratase, EC 4.2.1.81
   D-tartrate → H2O + Oxaloacetate  (cytosol)
   Genes: WP_034933793.1 or queD [WP_034938496_1]

72. Fatty acid oxidation (Butanoyl-CoA )
   Butanoyl-CoA + FAD + H2O + NAD+ → Acetoacetyl-CoA + FADH2 + H+ + NADH  (cytosol)
   Genes: WP_034933836.1 and WP_034938793.1

73. Beta-fructofuranosidase, EC 3.2.1.26
   H2O + Sucrose 6-phosphate → D-Fructose + D-Glucose 6-phosphate  (cytosol)
   Genes: WP_034940592.1

74. Fructose-1-phosphate kinase, EC 2.7.1.56
   ATP + D-Fructose 1-phosphate → ADP + D-Fructose 1,6-bisphosphate + H+  (cytosol)
   Genes: fruK [WP_034937946_1]

75. Glycerol-2-phosphate phosphatase, EC 3.1.3.19
   Glycerol 2-phosphate + H2O → Glycerol + Phosphate  (cytosol)
   Genes: WP_034938368.1

76. Galactarate dehydratase, EC 4.2.1.42
   D-Galactarate → 5-Dehydro-4-deoxy-D-glucarate + H2O  (cytosol)
   Genes: WP_034938518.1

77. 5-dehydro-4-deoxyglucarate aldolase, EC 4.1.2.20
   5-Dehydro-4-deoxy-D-glucarate → 2-Hydroxy-3-oxopropanoate + Pyruvate  (cytosol)
   Genes: garL [WP_034938511_1]

78. Hydroxypyruvate isomerase, EC 5.3.1.22
   Hydroxypyruvate ⇌ 2-Hydroxy-3-oxopropanoate  (cytosol)
   Genes: WP_034934458.1

79. Tartronate semialdehyde reductase, EC 1.1.1.60
   2-Hydroxy-3-oxopropanoate + H+ + NADH ⇌ (R)-Glycerate + NAD+  (cytosol)
   Genes: WP_034938509.1

80. Aldose-1-epimerase, EC 5.1.3.3
   Beta D-Galactose → D-Galactose  (periplasm)
   Genes: WP_034941570.1 or WP_034941579.1

81. A-galactosidase (melibiose), EC 3.2.1.22
   H2O + Melibiose → D-Galactose + D-Glucose  (cytosol)
   Genes: WP_034939160.1

82. Galactokinase, EC 2.7.1.6
   ATP + D-Galactose ⇌ ADP + Alpha-D-Galactose 1-phosphate + H+  (cytosol)
   Genes: wcaK [WP_034937775_1] or galK [WP_034941567_1]

83. Glucarate dehydratase, EC 4.2.1.40
   D-Glucarate → 5-Dehydro-4-deoxy-D-glucarate + H2O  (cytosol)
   Genes: WP_034938512.1 or WP_034938514.1

84. Galactitol-1-phosphate dehydrogenase, EC 1.1.1.251, 1.1.1.
   Galactitol 1-phosphate + NAD+ ⇌ H+ + NADH + D-Tagatose 6-phosphate  (cytosol)
   Genes: WP_034933989.1 or WP_034934383.1

85. Phosphofructokinase, EC 2.7.1.56
   ATP + D-Tagatose 6-phosphate → ADP + H+ + D-Tagatose 1,6-biphosphate  (cytosol)
   Genes: pfkA [WP_034935217_1] or fruK [WP_034937946_1]

86. Glucuronate isomerase (D-glucuronate), EC 5.3.1.12
   D-Glucuronate ⇌ D-Fructuronate  (cytosol)
   Genes: WP_034939778.1

87. Mannonate oxidoreductase, EC 1.1.1.57
   D-Mannonate + NAD+ ⇌ D-Fructuronate + H+ + NADH  (cytosol)
   Genes: WP_034937823.1

88. Glucuronate isomerase (D-galacturonate), EC 5.3.1.12
   D-Galacturonate ⇌ D-Tagaturonate  (cytosol)
   Genes: WP_034939778.1

89. Tagaturonate reductase, EC 1.1.1.58
   D-Altronate + NAD+ ⇌ H+ + NADH + D-Tagaturonate  (cytosol)
   Genes: WP_034939777.1

90. Hydroxypyruvate reductase (NADH), EC 1.1.1.81
   H+ + Hydroxypyruvate + NADH → (R)-Glycerate + NAD+  (cytosol)
   Genes: WP_034935697.1 or WP_052018639.1

91. Hydroxypyruvate reductase (NADPH), EC 1.1.1.81
   H+ + Hydroxypyruvate + NADPH → (R)-Glycerate + NADP+  (cytosol)
   Genes: WP_034935697.1 or WP_052018639.1

92. Ketoinositol reductase
   Myo-Inositol + NADP+ ⇌ H+ + NADPH + 2-Inosose  (cytosol)
   Genes: WP_034934457.1

93. B-galactosidase, EC 3.2.1.23
   H2O + Lactose → D-Galactose + D-Glucose  (cytosol)
   Genes: WP_034933648.1 or WP_034939176.1 or WP_034941463.1

94. B-galactosidase, EC 3.2.1.23
   H2O + Lactose → D-Galactose + D-Glucose  (periplasm)
   Genes: WP_034941463.1

95. Lyxose isomerase, EC 5.3.1.-
   L-Lyxose → L-Xylulose  (cytosol)
   Genes: WP_034934073.1

96. L-xylulokinase, EC 2.7.1.53
   ATP + L-Xylulose → ADP + H+ + L-Xylulose 5-phosphate  (cytosol)
   Genes: WP_034934043.1 or WP_034936290.1

97. Malate decarboxylating oxidoreductase (decarboxylating), EC 1.1.1.83
   D-Malate + NAD+ → CO2 + NADH + Pyruvate  (cytosol)
   Genes: WP_034937120.1 or OCH36_RS11035 [WP_034937125_1]

98. 2-O-alpha-mannosyl-6-phosphate-D-glycerate hydrolase, EC 3.2.1.170
   H2O + 2(alpha-D-Mannosyl-6-phosphate)-D-glycerate → (R)-Glycerate + D-Mannose 6-phosphate  (cytosol)

99. Mannose 6-phosphate phosphatase
   H2O + D-Mannose 6-phosphate → D-Mannose + Phosphate  (cytosol)
   Genes: WP_034941882.1

100. Hexokinase (D-mannose:ATP), EC 2.7.1.7
   ATP + D-Mannose → ADP + H+ + D-Mannose 6-phosphate  (cytosol)
   Genes: OCH36_RS16465 [WP_034934520_1]

101. Phosphomannomutase, EC 5.4.2.8
   D-Mannose 1-phosphate ⇌ D-Mannose 6-phosphate  (cytosol)
   Genes: OCH36_RS01275 [WP_052018801_1]

102. D-mannonate hydrolyase, EC 4.2.1.8
   D-Mannonate → 2-Dehydro-3-deoxy-D-gluconate + H2O  (cytosol)
   Genes: WP_034939163.1 or WP_034939669.1

103. 2-Oxobutanoate formate lyase, EC 2.3.1.54
   2-Oxobutanoate + CoA → Formate + Propanoyl-CoA  (cytosol)
   Genes: grcA [WP_034936010_1] or (WP_034933893.1 and WP_052018648.1) or (WP_034934084.1 and WP_034934123.1) or (pflB [WP_034941179_1] and pflA [WP_034941181_1]) or (grcA [WP_034936010_1] and pflB [WP_034941179_1] and pflA [WP_034941181_1])

104. Phosphoglycolate phosphatase, EC 3.1.3.18
   2-Phosphoglycolate + H2O → Glycolate + Phosphate  (cytosol)
   Genes: WP_034932937.1 or WP_034934882.1 or OCH36_RS01250 [WP_034937741_1] or WP_034940467.1

105. Phosphopentomutase, EC 5.4.2, 5.4.2.2, 5.4.2.7
   Alpha-D-Ribose 1-phosphate ⇌ Alpha-D-Ribose 5-phosphate  (cytosol)
   Genes: WP_034939645.1

106. Phosphopentomutase 2 (deoxyribose), EC 5.4.2.7
   2-Deoxy-D-ribose 1-phosphate ⇌ 2-Deoxy-D-ribose 5-phosphate  (cytosol)
   Genes: WP_034939645.1

107. Deoxyribose-phosphate aldolase, EC 4.1.2.4
   2-Deoxy-D-ribose 5-phosphate → Acetaldehyde + Glyceraldehyde 3-phosphate  (cytosol)
   Genes: deoC [WP_034939640_1]

108. Aldehyde dehydrogenase (acetaldehyde, NAD), EC 1.2.1.5
   Acetaldehyde + H2O + NAD+ → Acetate + 2 H+ + NADH  (cytosol)
   Genes: WP_034935705.1 or WP_034939246.1 or WP_034940281.1

109. Aldehyde dehydrogenase (acetaldehyde, NADP), EC 1.2.1.5
   Acetaldehyde + H2O + NADP+ → Acetate + 2 H+ + NADPH  (cytosol)
   Genes: WP_034935705.1 or WP_034939246.1

110. L-rhamnose isomerase, EC 5.3.1.14
   L-Rhamnose ⇌ L-Rhamnulose  (cytosol)
   Genes: WP_034934073.1

111. Rhamnulokinase, EC 2.7.1.5
   ATP + L-Rhamnulose → ADP + H+ + L-Rhamnulose 1-phosphate  (cytosol)
   Genes: WP_034934075.1

112. Sucrose hydrolyzing enzyme, EC 3.2.1.48
   H2O + Sucrose → D-Fructose + D-Glucose  (cytosol)
   Genes: WP_034940592.1

113. Taurine dioxygenase, EC 1.14.11.17
   2-Oxoglutarate + O2 + Taurine → Aminoacetaldehyde + CO2 + H+ + Sulfite + Succinate  (cytosol)
   Genes: WP_034934843.1

114. Alpha,alpha-trehalase (periplasm), EC 3.2.1.28
   H2O + Trehalose → 2 D-Glucose  (periplasm)
   Genes: WP_034939399.1

115. UDP-N-acetyl-D-galactosamine pyrophosphohydrolase (periplasm), EC 3.6.1.45
   H2O + UDP-N-acetyl-D-galactosamine → N-Acetyl-D-galactosamine 1-phosphate + 2 H+ + UMP  (periplasm)
   Genes: WP_034937522.1

116. UDP-N-acetyl-D-glucosamine pyrophosphohydrolase (periplasm), EC 3.6.1.45
   H2O + UDP-N-acetyl-D-glucosamine → N-Acetyl-D-glucosamine 1-phosphate + 2 H+ + UMP  (periplasm)
   Genes: WP_034937522.1

117. UDPgalactose pyrophosphohydrolase, EC 3.6.1.45
   H2O + UDPgalactose → Alpha-D-Galactose 1-phosphate + 2 H+ + UMP  (periplasm)
   Genes: WP_034937522.1

118. D-galactose 1-phosphatase, EC 3.1.3.94
   Alpha-D-Galactose 1-phosphate + H2O → D-Galactose + Phosphate  (periplasm)
   Genes: WP_034941344.1

119. UDPglucose pyrophosphohydrolase, EC 3.6.1.9
   H2O + UDPglucose → D-Glucose 1-phosphate + 2 H+ + UMP  (periplasm)
   Genes: WP_034937522.1

120. UDP-D-glucuronate pyrophosphohydrolase (periplasm)
   H2O + UDP-D-glucuronate → D-Glucuronate 1-phosphate + 2 H+ + UMP  (periplasm)
   Genes: WP_034937522.1

121. Uridine hydrolase, EC 3.2.2.3
   H2O + Uridine → D-Ribose + Uracil  (cytosol)
   Genes: WP_034936949.1 or WP_034939489.1

122. Xylose isomerase, EC 5.3.1.5
   D-Xylose ⇌ D-Xylulose  (cytosol)
   Genes: WP_034935485.1

123. Xylulokinase, EC 2.7.1.17
   ATP + D-Xylulose → ADP + H+ + D-Xylulose 5-phosphate  (cytosol)
   Genes: WP_034935486.1 or WP_034936290.1 or WP_052018956.1

124. Gamma-glutamyl-gamma aminobutyric acid dehydrogenase, EC 1.2.1.-
   Gamma-glutamyl-gamma-butyraldehyde + H2O + NADP+ ⇌ Gamma-glutamyl-gamma aminobutyric acid + 2 H+ + NADPH  (cytosol)
   Genes: WP_034940281.1

125. Gamma-glutamyl-gamma-aminobutyric acid hydrolase, EC 3.5.1.94
   Gamma-glutamyl-gamma aminobutyric acid + H2O → 4-Aminobutanoate + L-Glutamate  (cytosol)
   Genes: WP_034937681.1

126. Gamma glutamyl putrescine synthase, EC 6.3.1.11
   ATP + L-Glutamate + Putrescine → ADP + Gamma-glutamyl-putrescine + H+ + Phosphate  (cytosol)
   Genes: OCH36_RS01120 [WP_034937680_1]

127. Gamma glutamyl putrescine oxidase
   Gamma-glutamyl-putrescine + H2O + O2 → Gamma-glutamyl-gamma-butyraldehyde + Hydrogen peroxide + Ammonium  (cytosol)
   Genes: WP_034937684.1

Genes: WP_034936954.1, WP_034936730.1, WP_034935604.1, WP_034933880.1, WP_034932866.1, WP_034938385.1, WP_034941668.1, OCH36_RS01615, WP_034941804.1, WP_034935705.1, WP_034939246.1, WP_034940281.1, hpxK, WP_034939775.1, WP_034934230.1, WP_034938472.1, WP_034936287.1, WP_034936818.1, WP_034935724.1, WP_034936995.1, baeR, glrR, glnG, WP_084276131.1, WP_084276193.1, WP_034936949.1, WP_034939489.1, WP_034934353.1, WP_034934754.1, WP_034940774.1, deoC, WP_034933793.1, queD, WP_034933836.1, WP_034938793.1, WP_034940592.1, fruK, WP_034938368.1, gpsA, OCH36_RS02035, nagB, WP_034941344.1, WP_034938518.1, wcaK, galK, WP_034941570.1, WP_034941579.1, WP_034939160.1, WP_034937681.1, WP_034937684.1, OCH36_RS01120, garL, WP_034938512.1, WP_034938514.1, WP_034933989.1, WP_034934383.1, glpK, gntK, WP_034939778.1, OCH36_RS16465, WP_034933610.1, WP_034940584.1, WP_034934458.1, WP_034935697.1, WP_052018639.1, WP_034934457.1, WP_034934041.1, WP_034933648.1, WP_034939176.1, WP_034941463.1, WP_034940966.1, fucO, WP_034937198.1, WP_034934073.1, WP_034937120.1, OCH36_RS11035, WP_034935904.1, WP_034937823.1, WP_034940665.1, WP_034933040.1, WP_034937146.1, WP_034934232.1, WP_034941882.1, WP_034939163.1, WP_034939669.1, grcA, WP_034933893.1, WP_052018648.1, WP_034934084.1, WP_034934123.1, pflB, pflA, pfkA, WP_034932937.1, WP_034934882.1, OCH36_RS01250, WP_034940467.1, yqaB, OCH36_RS01275, WP_034939645.1, WP_034938125.1, WP_034936290.1, WP_034934037.1, OCH36_RS05600, WP_034934075.1, WP_034934071.1, WP_034939777.1, WP_034934843.1, WP_034934381.1, gatZ, WP_034936805.1, treC, WP_034935727.1, WP_071994946.1, WP_034939399.1, WP_034938509.1, WP_034937522.1, WP_034935663.1, WP_034937713.1, WP_034937764.1, WP_034941565.1, WP_034934039.1, WP_034935485.1, WP_034935486.1, WP_052018956.1, WP_034934043.1